Solute transport > carrier-mediated transport > APC superfamily > AAAP family > amino acid transporter (ANT)
Solanum tuberosum, MapMan bin assignment (PLAZA 5.0)

Identifier: 24.2.3.4.4
Parent bin: Solute transport > carrier-mediated transport > APC superfamily > AAAP family

Genes assigned to this bin (5):
LOC102601768, LOC102592938, PGSC0003DMG400017473, LOC102602905, LOC102606363
